D-alanine biosynthesis in Mycolicibacterium brumae

Class: Amino-acid biosynthesis. Proteins placed by automatic annotation (unreviewed entries).

Sub-pathway: D-alanine from L-alanine
Step 1 of 1: alanine racemase (EC 5.1.1.1). Genes: CQY22_001925 (A0A2G5PHZ9)
  L-alanine = D-alanine [RHEA:20249]
